Organism: Oryza sativa Japonica Group
Source: PlantRegMap (part 5 of 9)

Genes with the motif in their promoter, continued:
LOC_Os05g28460 LOC_Os05g28500 LOC_Os05g28510 LOC_Os05g28720 LOC_Os05g28760 LOC_Os05g28810 LOC_Os05g28820 LOC_Os05g28830 LOC_Os05g28860 LOC_Os05g28870 LOC_Os05g28910 LOC_Os05g28930 LOC_Os05g28940 LOC_Os05g28960 LOC_Os05g28970 LOC_Os05g29020 LOC_Os05g29080 LOC_Os05g29090 LOC_Os05g29676 LOC_Os05g29680 LOC_Os05g29730 LOC_Os05g29735 LOC_Os05g29829 LOC_Os05g29940 LOC_Os05g30010
LOC_Os05g30030 LOC_Os05g30080 LOC_Os05g30100 LOC_Os05g30110 LOC_Os05g30130 LOC_Os05g30140 LOC_Os05g30160 LOC_Os05g30190 LOC_Os05g30220 LOC_Os05g30240 LOC_Os05g30260 LOC_Os05g30300 LOC_Os05g30340 LOC_Os05g30440 LOC_Os05g30500 LOC_Os05g30510 LOC_Os05g30530 LOC_Os05g30535 LOC_Os05g30550 LOC_Os05g30650 LOC_Os05g30670 LOC_Os05g30710 LOC_Os05g30790 LOC_Os05g30810 LOC_Os05g30820
LOC_Os05g30840 LOC_Os05g30880 LOC_Os05g30890 LOC_Os05g30900 LOC_Os05g30920 LOC_Os05g30940 LOC_Os05g30950 LOC_Os05g30990 LOC_Os05g31000 LOC_Os05g31080 LOC_Os05g31100 LOC_Os05g31120 LOC_Os05g31130 LOC_Os05g31160 LOC_Os05g31210 LOC_Os05g31290 LOC_Os05g31390 LOC_Os05g31410 LOC_Os05g31420 LOC_Os05g31430 LOC_Os05g31480 LOC_Os05g31490 LOC_Os05g31500 LOC_Os05g31530 LOC_Os05g31560
LOC_Os05g31600 LOC_Os05g31620 LOC_Os05g31650 LOC_Os05g31670 LOC_Os05g31680 LOC_Os05g31700 LOC_Os05g31760 LOC_Os05g31780 LOC_Os05g31820 LOC_Os05g31830 LOC_Os05g31920 LOC_Os05g32020 LOC_Os05g32060 LOC_Os05g32070 LOC_Os05g32100 LOC_Os05g32120 LOC_Os05g32180 LOC_Os05g32190 LOC_Os05g32220 LOC_Os05g32230 LOC_Os05g32250 LOC_Os05g32270 LOC_Os05g32280 LOC_Os05g32290 LOC_Os05g32300
LOC_Os05g32330 LOC_Os05g32380 LOC_Os05g32420 LOC_Os05g32430 LOC_Os05g32474 LOC_Os05g32480 LOC_Os05g32560 LOC_Os05g32600 LOC_Os05g32610 LOC_Os05g32640 LOC_Os05g32650 LOC_Os05g32660 LOC_Os05g32670 LOC_Os05g32690 LOC_Os05g32710 LOC_Os05g32730 LOC_Os05g32830 LOC_Os05g32840 LOC_Os05g32850 LOC_Os05g32930 LOC_Os05g32940 LOC_Os05g32980 LOC_Os05g33010 LOC_Os05g33020 LOC_Os05g33070
LOC_Os05g33080 LOC_Os05g33130 LOC_Os05g33240 LOC_Os05g33290 LOC_Os05g33320 LOC_Os05g33350 LOC_Os05g33440 LOC_Os05g33480 LOC_Os05g33514 LOC_Os05g33530 LOC_Os05g33610 LOC_Os05g33644 LOC_Os05g33670 LOC_Os05g33680 LOC_Os05g33710 LOC_Os05g33730 LOC_Os05g33760 LOC_Os05g33770 LOC_Os05g33860 LOC_Os05g33900 LOC_Os05g33990 LOC_Os05g34000 LOC_Os05g34020 LOC_Os05g34040 LOC_Os05g34060
LOC_Os05g34070 LOC_Os05g34130 LOC_Os05g34140 LOC_Os05g34190 LOC_Os05g34220 LOC_Os05g34280 LOC_Os05g34290 LOC_Os05g34300 LOC_Os05g34340 LOC_Os05g34400 LOC_Os05g34460 LOC_Os05g34470 LOC_Os05g34530 LOC_Os05g34550 LOC_Os05g34560 LOC_Os05g34570 LOC_Os05g34590 LOC_Os05g34600 LOC_Os05g34640 LOC_Os05g34660 LOC_Os05g34690 LOC_Os05g34730 LOC_Os05g34770 LOC_Os05g34810 LOC_Os05g34830
LOC_Os05g34880 LOC_Os05g34890 LOC_Os05g34910 LOC_Os05g34950 LOC_Os05g34970 LOC_Os05g35070 LOC_Os05g35170 LOC_Os05g35260 LOC_Os05g35290 LOC_Os05g35300 LOC_Os05g35370 LOC_Os05g35420 LOC_Os05g35430 LOC_Os05g35500 LOC_Os05g35540 LOC_Os05g35550 LOC_Os05g35560 LOC_Os05g35580 LOC_Os05g35620 LOC_Os05g35630 LOC_Os05g35770 LOC_Os05g35810 LOC_Os05g35870 LOC_Os05g35900 LOC_Os05g35920
LOC_Os05g35950 LOC_Os05g35980 LOC_Os05g36000 LOC_Os05g36030 LOC_Os05g36050 LOC_Os05g36080 LOC_Os05g36110 LOC_Os05g36130 LOC_Os05g36320 LOC_Os05g36330 LOC_Os05g36380 LOC_Os05g36900 LOC_Os05g36910 LOC_Os05g36940 LOC_Os05g36960 LOC_Os05g36994 LOC_Os05g37000 LOC_Os05g37040 LOC_Os05g37090 LOC_Os05g37110 LOC_Os05g37140 LOC_Os05g37160 LOC_Os05g37170 LOC_Os05g37280 LOC_Os05g37320
LOC_Os05g37340 LOC_Os05g37400 LOC_Os05g37480 LOC_Os05g37490 LOC_Os05g37580 LOC_Os05g37590 LOC_Os05g37610 LOC_Os05g37650 LOC_Os05g37670 LOC_Os05g37680 LOC_Os05g37720 LOC_Os05g37750 LOC_Os05g37760 LOC_Os05g37860 LOC_Os05g37884 LOC_Os05g37940 LOC_Os05g38020 LOC_Os05g38110 LOC_Os05g38130 LOC_Os05g38190 LOC_Os05g38210 LOC_Os05g38219 LOC_Os05g38250 LOC_Os05g38270 LOC_Os05g38290
LOC_Os05g38300 LOC_Os05g38320 LOC_Os05g38330 LOC_Os05g38350 LOC_Os05g38360 LOC_Os05g38390 LOC_Os05g38400 LOC_Os05g38440 LOC_Os05g38480 LOC_Os05g38490 LOC_Os05g38520 LOC_Os05g38530 LOC_Os05g38560 LOC_Os05g38620 LOC_Os05g38650 LOC_Os05g38670 LOC_Os05g38690 LOC_Os05g38700 LOC_Os05g38720 LOC_Os05g38730 LOC_Os05g38740 LOC_Os05g38750 LOC_Os05g38770 LOC_Os05g38780 LOC_Os05g38790
LOC_Os05g38800 LOC_Os05g38850 LOC_Os05g38860 LOC_Os05g38870 LOC_Os05g38890 LOC_Os05g38980 LOC_Os05g39080 LOC_Os05g39100 LOC_Os05g39210 LOC_Os05g39250 LOC_Os05g39360 LOC_Os05g39370 LOC_Os05g39380 LOC_Os05g39400 LOC_Os05g39500 LOC_Os05g39530 LOC_Os05g39580 LOC_Os05g39590 LOC_Os05g39610 LOC_Os05g39640 LOC_Os05g39750 LOC_Os05g39800 LOC_Os05g39940 LOC_Os05g39960 LOC_Os05g40010
LOC_Os05g40030 LOC_Os05g40050 LOC_Os05g40110 LOC_Os05g40120 LOC_Os05g40180 LOC_Os05g40230 LOC_Os05g40290 LOC_Os05g40300 LOC_Os05g40330 LOC_Os05g40350 LOC_Os05g40430 LOC_Os05g40490 LOC_Os05g40520 LOC_Os05g40560 LOC_Os05g40580 LOC_Os05g40620 LOC_Os05g40640 LOC_Os05g40650 LOC_Os05g40740 LOC_Os05g40750 LOC_Os05g40820 LOC_Os05g40860 LOC_Os05g40880 LOC_Os05g40900 LOC_Os05g40990
LOC_Os05g41040 LOC_Os05g41080 LOC_Os05g41100 LOC_Os05g41110 LOC_Os05g41166 LOC_Os05g41230 LOC_Os05g41240 LOC_Os05g41250 LOC_Os05g41270 LOC_Os05g41300 LOC_Os05g41380 LOC_Os05g41440 LOC_Os05g41480 LOC_Os05g41490 LOC_Os05g41530 LOC_Os05g41570 LOC_Os05g41590 LOC_Os05g41640 LOC_Os05g41645 LOC_Os05g41690 LOC_Os05g41700 LOC_Os05g41710 LOC_Os05g41730 LOC_Os05g41795 LOC_Os05g41800
LOC_Os05g41820 LOC_Os05g41840 LOC_Os05g41910 LOC_Os05g41930 LOC_Os05g41940 LOC_Os05g41950 LOC_Os05g41960 LOC_Os05g42110 LOC_Os05g42120 LOC_Os05g42140 LOC_Os05g42170 LOC_Os05g42200 LOC_Os05g42230 LOC_Os05g42240 LOC_Os05g42330 LOC_Os05g42340 LOC_Os05g42424 LOC_Os05g42940 LOC_Os05g42980 LOC_Os05g43040 LOC_Os05g43050 LOC_Os05g43060 LOC_Os05g43070 LOC_Os05g43170 LOC_Os05g43180
LOC_Os05g43210 LOC_Os05g43280 LOC_Os05g43330 LOC_Os05g43360 LOC_Os05g43440 LOC_Os05g43540 LOC_Os05g43570 LOC_Os05g43590 LOC_Os05g43640 LOC_Os05g43650 LOC_Os05g43670 LOC_Os05g43680 LOC_Os05g43720 LOC_Os05g43750 LOC_Os05g43770 LOC_Os05g43780 LOC_Os05g43800 LOC_Os05g43810 LOC_Os05g43890 LOC_Os05g43950 LOC_Os05g43960 LOC_Os05g43970 LOC_Os05g44010 LOC_Os05g44030 LOC_Os05g44060
LOC_Os05g44090 LOC_Os05g44210 LOC_Os05g44220 LOC_Os05g44260 LOC_Os05g44270 LOC_Os05g44290 LOC_Os05g44350 LOC_Os05g44480 LOC_Os05g44520 LOC_Os05g44530 LOC_Os05g44650 LOC_Os05g44690 LOC_Os05g44710 LOC_Os05g44750 LOC_Os05g44780 LOC_Os05g44792 LOC_Os05g44800 LOC_Os05g44900 LOC_Os05g44916 LOC_Os05g44922 LOC_Os05g44930 LOC_Os05g44940 LOC_Os05g44950 LOC_Os05g44970 LOC_Os05g44980
LOC_Os05g45050 LOC_Os05g45060 LOC_Os05g45070 LOC_Os05g45270 LOC_Os05g45310 LOC_Os05g45320 LOC_Os05g45340 LOC_Os05g45350 LOC_Os05g45360 LOC_Os05g45370 LOC_Os05g45400 LOC_Os05g45410 LOC_Os05g45440 LOC_Os05g45450 LOC_Os05g45500 LOC_Os05g45510 LOC_Os05g45520 LOC_Os05g45540 LOC_Os05g45560 LOC_Os05g45570 LOC_Os05g45590 LOC_Os05g45600 LOC_Os05g45620 LOC_Os05g45640 LOC_Os05g45650
LOC_Os05g45710 LOC_Os05g45760 LOC_Os05g45870 LOC_Os05g45890 LOC_Os05g45900 LOC_Os05g45910 LOC_Os05g45950 LOC_Os05g46030 LOC_Os05g46040 LOC_Os05g46060 LOC_Os05g46090 LOC_Os05g46110 LOC_Os05g46120 LOC_Os05g46170 LOC_Os05g46200 LOC_Os05g46210 LOC_Os05g46220 LOC_Os05g46280 LOC_Os05g46290 LOC_Os05g46300 LOC_Os05g46330 LOC_Os05g46360 LOC_Os05g46380 LOC_Os05g46390 LOC_Os05g46450
LOC_Os05g46560 LOC_Os05g46570 LOC_Os05g46630 LOC_Os05g46640 LOC_Os05g46650 LOC_Os05g46700 LOC_Os05g46710 LOC_Os05g46780 LOC_Os05g46800 LOC_Os05g46930 LOC_Os05g46954 LOC_Os05g47480 LOC_Os05g47490 LOC_Os05g47510 LOC_Os05g47550 LOC_Os05g47640 LOC_Os05g47650 LOC_Os05g47660 LOC_Os05g47670 LOC_Os05g47720 LOC_Os05g47810 LOC_Os05g47830 LOC_Os05g47850 LOC_Os05g47870 LOC_Os05g47890
LOC_Os05g47940 LOC_Os05g47970 LOC_Os05g48020 LOC_Os05g48050 LOC_Os05g48070 LOC_Os05g48100 LOC_Os05g48120 LOC_Os05g48180 LOC_Os05g48220 LOC_Os05g48250 LOC_Os05g48290 LOC_Os05g48300 LOC_Os05g48310 LOC_Os05g48320 LOC_Os05g48330 LOC_Os05g48340 LOC_Os05g48350 LOC_Os05g48360 LOC_Os05g48410 LOC_Os05g48422 LOC_Os05g48489 LOC_Os05g48510 LOC_Os05g48520 LOC_Os05g48540 LOC_Os05g48570
LOC_Os05g48580 LOC_Os05g48610 LOC_Os05g48650 LOC_Os05g48670 LOC_Os05g48690 LOC_Os05g48750 LOC_Os05g48800 LOC_Os05g48820 LOC_Os05g48840 LOC_Os05g48870 LOC_Os05g48940 LOC_Os05g49030 LOC_Os05g49050 LOC_Os05g49070 LOC_Os05g49100 LOC_Os05g49130 LOC_Os05g49150 LOC_Os05g49164 LOC_Os05g49170 LOC_Os05g49210 LOC_Os05g49230 LOC_Os05g49250 LOC_Os05g49290 LOC_Os05g49310 LOC_Os05g49320
LOC_Os05g49330 LOC_Os05g49340 LOC_Os05g49470 LOC_Os05g49490 LOC_Os05g49500 LOC_Os05g49620 LOC_Os05g49640 LOC_Os05g49660 LOC_Os05g49670 LOC_Os05g49680 LOC_Os05g49684 LOC_Os05g49720 LOC_Os05g49780 LOC_Os05g49810 LOC_Os05g49860 LOC_Os05g49890 LOC_Os05g49940 LOC_Os05g49980 LOC_Os05g50220 LOC_Os05g50240 LOC_Os05g50310 LOC_Os05g50330 LOC_Os05g50420 LOC_Os05g50440 LOC_Os05g50450
LOC_Os05g50460 LOC_Os05g50530 LOC_Os05g50650 LOC_Os05g50654 LOC_Os05g50690 LOC_Os05g50810 LOC_Os05g50820 LOC_Os05g50830 LOC_Os05g50840 LOC_Os05g50880 LOC_Os05g50930 LOC_Os05g50960 LOC_Os05g51080 LOC_Os05g51100 LOC_Os05g51110 LOC_Os05g51230 LOC_Os05g51250 LOC_Os05g51350 LOC_Os05g51380 LOC_Os05g51640 LOC_Os05g51650 LOC_Os05g51754 LOC_Os05g51830 LOC_Os05g51870 LOC_Os05g51920
LOC_Os05g51960 LOC_Os05g51970 LOC_Os05g52080 LOC_Os06g01040 LOC_Os06g01070 LOC_Os06g01130 LOC_Os06g01160 LOC_Os06g01170 LOC_Os06g01180 LOC_Os06g01190 LOC_Os06g01200 LOC_Os06g01240 LOC_Os06g01320 LOC_Os06g01370 LOC_Os06g01460 LOC_Os06g01470 LOC_Os06g01510 LOC_Os06g01520 LOC_Os06g01620 LOC_Os06g01640 LOC_Os06g01810 LOC_Os06g01830 LOC_Os06g01860 LOC_Os06g01920 LOC_Os06g01980
LOC_Os06g02010 LOC_Os06g02100 LOC_Os06g02110 LOC_Os06g02120 LOC_Os06g02160 LOC_Os06g02240 LOC_Os06g02280 LOC_Os06g02320 LOC_Os06g02330 LOC_Os06g02340 LOC_Os06g02350 LOC_Os06g02480 LOC_Os06g02510 LOC_Os06g02590 LOC_Os06g02600 LOC_Os06g02660 LOC_Os06g02680 LOC_Os06g02710 LOC_Os06g02720 LOC_Os06g02730 LOC_Os06g02760 LOC_Os06g02770 LOC_Os06g02840 LOC_Os06g02930 LOC_Os06g03030
LOC_Os06g03070 LOC_Os06g03110 LOC_Os06g03130 LOC_Os06g03160 LOC_Os06g03165 LOC_Os06g03270 LOC_Os06g03290 LOC_Os06g03330 LOC_Os06g03340 LOC_Os06g03370 LOC_Os06g03410 LOC_Os06g03450 LOC_Os06g03486 LOC_Os06g03520 LOC_Os06g03590 LOC_Os06g03600 LOC_Os06g03610 LOC_Os06g03620 LOC_Os06g03630 LOC_Os06g03650 LOC_Os06g03670 LOC_Os06g03676 LOC_Os06g03720 LOC_Os06g03770 LOC_Os06g03780
LOC_Os06g03790 LOC_Os06g03810 LOC_Os06g03850 LOC_Os06g03860 LOC_Os06g03880 LOC_Os06g03890 LOC_Os06g03910 LOC_Os06g03920 LOC_Os06g03980 LOC_Os06g04150 LOC_Os06g04190 LOC_Os06g04195 LOC_Os06g04210 LOC_Os06g04280 LOC_Os06g04290 LOC_Os06g04360 LOC_Os06g04370 LOC_Os06g04380 LOC_Os06g04410 LOC_Os06g04440 LOC_Os06g04490 LOC_Os06g04540 LOC_Os06g04560 LOC_Os06g04580 LOC_Os06g04600
LOC_Os06g04650 LOC_Os06g04660 LOC_Os06g04670 LOC_Os06g04780 LOC_Os06g04820 LOC_Os06g04830 LOC_Os06g04840 LOC_Os06g04900 LOC_Os06g04910 LOC_Os06g04920 LOC_Os06g04960 LOC_Os06g05070 LOC_Os06g05090 LOC_Os06g05110 LOC_Os06g05140 LOC_Os06g05180 LOC_Os06g05190 LOC_Os06g05250 LOC_Os06g05272 LOC_Os06g05300 LOC_Os06g05340 LOC_Os06g05350 LOC_Os06g05368 LOC_Os06g05390 LOC_Os06g05400
LOC_Os06g05410 LOC_Os06g05520 LOC_Os06g05560 LOC_Os06g05570 LOC_Os06g05640 LOC_Os06g05650 LOC_Os06g05670 LOC_Os06g05710 LOC_Os06g05750 LOC_Os06g05790 LOC_Os06g05860 LOC_Os06g05910 LOC_Os06g05920 LOC_Os06g05980 LOC_Os06g06060 LOC_Os06g06080 LOC_Os06g06115 LOC_Os06g06130 LOC_Os06g06180 LOC_Os06g06190 LOC_Os06g06230 LOC_Os06g06240 LOC_Os06g06260 LOC_Os06g06270 LOC_Os06g06280
LOC_Os06g06310 LOC_Os06g06330 LOC_Os06g06340 LOC_Os06g06370 LOC_Os06g06410 LOC_Os06g06420 LOC_Os06g06510 LOC_Os06g06520 LOC_Os06g06530 LOC_Os06g06540 LOC_Os06g06550 LOC_Os06g06580 LOC_Os06g06650 LOC_Os06g06660 LOC_Os06g06670 LOC_Os06g06680 LOC_Os06g06690 LOC_Os06g06710 LOC_Os06g06720 LOC_Os06g06730 LOC_Os06g06740 LOC_Os06g06790 LOC_Os06g06850 LOC_Os06g06870 LOC_Os06g06910
LOC_Os06g06950 LOC_Os06g06970 LOC_Os06g06980 LOC_Os06g06990 LOC_Os06g07060 LOC_Os06g07090 LOC_Os06g07110 LOC_Os06g07130 LOC_Os06g07150 LOC_Os06g07160 LOC_Os06g07180 LOC_Os06g07190 LOC_Os06g07220 LOC_Os06g07230 LOC_Os06g07270 LOC_Os06g07280 LOC_Os06g07300 LOC_Os06g07350 LOC_Os06g07390 LOC_Os06g07460 LOC_Os06g07470 LOC_Os06g07474 LOC_Os06g07480 LOC_Os06g07490 LOC_Os06g07550
LOC_Os06g07560 LOC_Os06g07580 LOC_Os06g07620 LOC_Os06g07650 LOC_Os06g07660 LOC_Os06g07700 LOC_Os06g07710 LOC_Os06g07770 LOC_Os06g07800 LOC_Os06g07810 LOC_Os06g07820 LOC_Os06g07850 LOC_Os06g07860 LOC_Os06g07869 LOC_Os06g07878 LOC_Os06g07887 LOC_Os06g07896 LOC_Os06g07905 LOC_Os06g07960 LOC_Os06g07969 LOC_Os06g07978 LOC_Os06g08005 LOC_Os06g08070 LOC_Os06g08080 LOC_Os06g08154
LOC_Os06g08180 LOC_Os06g08200 LOC_Os06g08250 LOC_Os06g08290 LOC_Os06g08300 LOC_Os06g08320 LOC_Os06g08350 LOC_Os06g08380 LOC_Os06g08390 LOC_Os06g08410 LOC_Os06g08460 LOC_Os06g08500 LOC_Os06g08510 LOC_Os06g08520 LOC_Os06g08564 LOC_Os06g08620 LOC_Os06g08660 LOC_Os06g08730 LOC_Os06g08740 LOC_Os06g08760 LOC_Os06g08800 LOC_Os06g08810 LOC_Os06g08830 LOC_Os06g08840 LOC_Os06g08900
LOC_Os06g08960 LOC_Os06g08990 LOC_Os06g09000 LOC_Os06g09020 LOC_Os06g09040 LOC_Os06g09050 LOC_Os06g09060 LOC_Os06g09110 LOC_Os06g09120 LOC_Os06g09160 LOC_Os06g09210 LOC_Os06g09220 LOC_Os06g09290 LOC_Os06g09380 LOC_Os06g09400 LOC_Os06g09550 LOC_Os06g09570 LOC_Os06g09600 LOC_Os06g09630 LOC_Os06g09640 LOC_Os06g09650 LOC_Os06g09660 LOC_Os06g09698 LOC_Os06g09790 LOC_Os06g09810
LOC_Os06g09830 LOC_Os06g09840 LOC_Os06g09860 LOC_Os06g09890 LOC_Os06g09920 LOC_Os06g09930 LOC_Os06g09940 LOC_Os06g09950 LOC_Os06g09960 LOC_Os06g10060 LOC_Os06g10220 LOC_Os06g10240 LOC_Os06g10280 LOC_Os06g10300 LOC_Os06g10320 LOC_Os06g10330 LOC_Os06g10340 LOC_Os06g10410 LOC_Os06g10420 LOC_Os06g10440 LOC_Os06g10450 LOC_Os06g10460 LOC_Os06g10520 LOC_Os06g10600 LOC_Os06g10690
LOC_Os06g10700 LOC_Os06g10770 LOC_Os06g10800 LOC_Os06g10810 LOC_Os06g10840 LOC_Os06g10850 LOC_Os06g10890 LOC_Os06g10900 LOC_Os06g10910 LOC_Os06g10920 LOC_Os06g10940 LOC_Os06g10950 LOC_Os06g10980 LOC_Os06g11010 LOC_Os06g11080 LOC_Os06g11110 LOC_Os06g11135 LOC_Os06g11160 LOC_Os06g11170 LOC_Os06g11180 LOC_Os06g11260 LOC_Os06g11280 LOC_Os06g11370 LOC_Os06g11430 LOC_Os06g11500
LOC_Os06g11520 LOC_Os06g11530 LOC_Os06g11540 LOC_Os06g11640 LOC_Os06g11670 LOC_Os06g11710 LOC_Os06g11720 LOC_Os06g11740 LOC_Os06g11800 LOC_Os06g11820 LOC_Os06g11830 LOC_Os06g11860 LOC_Os06g11870 LOC_Os06g11930 LOC_Os06g12000 LOC_Os06g12030 LOC_Os06g12060 LOC_Os06g12070 LOC_Os06g12080 LOC_Os06g12120 LOC_Os06g12129 LOC_Os06g12150 LOC_Os06g12160 LOC_Os06g12190 LOC_Os06g12220
LOC_Os06g12290 LOC_Os06g12300 LOC_Os06g12310 LOC_Os06g12340 LOC_Os06g12360 LOC_Os06g12380 LOC_Os06g12400 LOC_Os06g12410 LOC_Os06g12450 LOC_Os06g12460 LOC_Os06g12490 LOC_Os06g12530 LOC_Os06g12590 LOC_Os06g12600 LOC_Os06g12640 LOC_Os06g12660 LOC_Os06g12680 LOC_Os06g12730 LOC_Os06g12780 LOC_Os06g12810 LOC_Os06g12840 LOC_Os06g12850 LOC_Os06g12890 LOC_Os06g12940 LOC_Os06g12950
LOC_Os06g12990 LOC_Os06g13000 LOC_Os06g13010 LOC_Os06g13020 LOC_Os06g13030 LOC_Os06g13050 LOC_Os06g13060 LOC_Os06g13070 LOC_Os06g13080 LOC_Os06g13090 LOC_Os06g13100 LOC_Os06g13110 LOC_Os06g13160 LOC_Os06g13170 LOC_Os06g13220 LOC_Os06g13330 LOC_Os06g13380 LOC_Os06g13410 LOC_Os06g13420 LOC_Os06g13440 LOC_Os06g13470 LOC_Os06g13580 LOC_Os06g13600 LOC_Os06g13630 LOC_Os06g13640
LOC_Os06g13650 LOC_Os06g13660 LOC_Os06g13670 LOC_Os06g13680 LOC_Os06g13710 LOC_Os06g13730 LOC_Os06g13860 LOC_Os06g13890 LOC_Os06g13910 LOC_Os06g13920 LOC_Os06g13950 LOC_Os06g13960 LOC_Os06g13990 LOC_Os06g13999 LOC_Os06g14010 LOC_Os06g14040 LOC_Os06g14070 LOC_Os06g14090 LOC_Os06g14130 LOC_Os06g14170 LOC_Os06g14180 LOC_Os06g14190 LOC_Os06g14260 LOC_Os06g14280 LOC_Os06g14300
LOC_Os06g14340 LOC_Os06g14420 LOC_Os06g14430 LOC_Os06g14440 LOC_Os06g14500 LOC_Os06g14520 LOC_Os06g14530 LOC_Os06g14540 LOC_Os06g14580 LOC_Os06g14600 LOC_Os06g14620 LOC_Os06g14670 LOC_Os06g14690 LOC_Os06g14700 LOC_Os06g14710 LOC_Os06g14730 LOC_Os06g14750 LOC_Os06g14770 LOC_Os06g14810 LOC_Os06g14830 LOC_Os06g14860 LOC_Os06g14920 LOC_Os06g14960 LOC_Os06g15080 LOC_Os06g15130
LOC_Os06g15180 LOC_Os06g15200 LOC_Os06g15210 LOC_Os06g15240 LOC_Os06g15330 LOC_Os06g15370 LOC_Os06g15380 LOC_Os06g15410 LOC_Os06g15440 LOC_Os06g15480 LOC_Os06g15490 LOC_Os06g15550 LOC_Os06g15600 LOC_Os06g15610 LOC_Os06g15640 LOC_Os06g15700 LOC_Os06g15900 LOC_Os06g15910 LOC_Os06g15980 LOC_Os06g15995 LOC_Os06g16030 LOC_Os06g16060 LOC_Os06g16140 LOC_Os06g16150 LOC_Os06g16170
LOC_Os06g16190 LOC_Os06g16210 LOC_Os06g16270 LOC_Os06g16290 LOC_Os06g16390 LOC_Os06g16480 LOC_Os06g16530 LOC_Os06g16560 LOC_Os06g16610 LOC_Os06g16620 LOC_Os06g16710 LOC_Os06g16730 LOC_Os06g16919 LOC_Os06g16980 LOC_Os06g16990 LOC_Os06g17050 LOC_Os06g17070 LOC_Os06g17130 LOC_Os06g17140 LOC_Os06g17260 LOC_Os06g17270 LOC_Os06g17280 LOC_Os06g17300 LOC_Os06g17390 LOC_Os06g17480
LOC_Os06g17500 LOC_Os06g17510 LOC_Os06g17580 LOC_Os06g17590 LOC_Os06g17610 LOC_Os06g17629 LOC_Os06g17690 LOC_Os06g17700 LOC_Os06g17730 LOC_Os06g17800 LOC_Os06g17870 LOC_Os06g17880 LOC_Os06g17920 LOC_Os06g17930 LOC_Os06g17980 LOC_Os06g18040 LOC_Os06g18150 LOC_Os06g18690 LOC_Os06g18720 LOC_Os06g18800 LOC_Os06g18860 LOC_Os06g18940 LOC_Os06g18960 LOC_Os06g18980 LOC_Os06g19030
LOC_Os06g19040 LOC_Os06g19110 LOC_Os06g19220 LOC_Os06g19250 LOC_Os06g19380 LOC_Os06g19390 LOC_Os06g19420 LOC_Os06g19444 LOC_Os06g19460 LOC_Os06g19480 LOC_Os06g19540 LOC_Os06g19590 LOC_Os06g19610 LOC_Os06g19650 LOC_Os06g19700 LOC_Os06g19730 LOC_Os06g19790 LOC_Os06g19810 LOC_Os06g19820 LOC_Os06g19854 LOC_Os06g19870 LOC_Os06g19880 LOC_Os06g19900 LOC_Os06g19940 LOC_Os06g20030
LOC_Os06g20050 LOC_Os06g20060 LOC_Os06g20090 LOC_Os06g20110 LOC_Os06g20130 LOC_Os06g20140 LOC_Os06g20160 LOC_Os06g20180 LOC_Os06g20190 LOC_Os06g20380 LOC_Os06g20410 LOC_Os06g20440 LOC_Os06g20470 LOC_Os06g20500 LOC_Os06g20530 LOC_Os06g20640 LOC_Os06g20760 LOC_Os06g20830 LOC_Os06g20840 LOC_Os06g20890 LOC_Os06g20930 LOC_Os06g21080 LOC_Os06g21099 LOC_Os06g21130 LOC_Os06g21150
LOC_Os06g21190 LOC_Os06g21290 LOC_Os06g21330 LOC_Os06g21340 LOC_Os06g21360 LOC_Os06g21380 LOC_Os06g21410 LOC_Os06g21420 LOC_Os06g21430 LOC_Os06g21480 LOC_Os06g21550 LOC_Os06g21590 LOC_Os06g21650 LOC_Os06g21660 LOC_Os06g21730 LOC_Os06g21880 LOC_Os06g21910 LOC_Os06g21980 LOC_Os06g22120 LOC_Os06g22140 LOC_Os06g22150 LOC_Os06g22170 LOC_Os06g22180 LOC_Os06g22210 LOC_Os06g22220
LOC_Os06g22260 LOC_Os06g22280 LOC_Os06g22360 LOC_Os06g22370 LOC_Os06g22390 LOC_Os06g22394 LOC_Os06g22400 LOC_Os06g22530 LOC_Os06g22540 LOC_Os06g22654 LOC_Os06g22660 LOC_Os06g22690 LOC_Os06g22790 LOC_Os06g22800 LOC_Os06g22829 LOC_Os06g22840 LOC_Os06g22860 LOC_Os06g22940 LOC_Os06g23080 LOC_Os06g23100 LOC_Os06g23160 LOC_Os06g23260 LOC_Os06g23300 LOC_Os06g23330 LOC_Os06g23360
LOC_Os06g23380 LOC_Os06g23600 LOC_Os06g23620 LOC_Os06g23650 LOC_Os06g23684 LOC_Os06g23740 LOC_Os06g23750 LOC_Os06g23770 LOC_Os06g23775 LOC_Os06g23810 LOC_Os06g23820 LOC_Os06g23950 LOC_Os06g24040 LOC_Os06g24150 LOC_Os06g24160 LOC_Os06g24240 LOC_Os06g24260 LOC_Os06g24460 LOC_Os06g24500 LOC_Os06g24530 LOC_Os06g24550 LOC_Os06g24560 LOC_Os06g24610 LOC_Os06g24620 LOC_Os06g24630
LOC_Os06g24640 LOC_Os06g24690 LOC_Os06g24730 LOC_Os06g24770 LOC_Os06g24830 LOC_Os06g24910 LOC_Os06g25000 LOC_Os06g25060 LOC_Os06g25090 LOC_Os06g25150 LOC_Os06g25200 LOC_Os06g25240 LOC_Os06g25420 LOC_Os06g25510 LOC_Os06g25590 LOC_Os06g25750 LOC_Os06g25770 LOC_Os06g25990 LOC_Os06g26020 LOC_Os06g26050 LOC_Os06g26080 LOC_Os06g26130 LOC_Os06g26170 LOC_Os06g26180 LOC_Os06g26270
LOC_Os06g26280 LOC_Os06g27490 LOC_Os06g27500 LOC_Os06g27570 LOC_Os06g27610 LOC_Os06g27860 LOC_Os06g27920 LOC_Os06g28040 LOC_Os06g28110 LOC_Os06g28160 LOC_Os06g28170 LOC_Os06g28230 LOC_Os06g28290 LOC_Os06g28330 LOC_Os06g28390 LOC_Os06g28520 LOC_Os06g28540 LOC_Os06g28600 LOC_Os06g28670 LOC_Os06g28680 LOC_Os06g28700 LOC_Os06g28720 LOC_Os06g28730 LOC_Os06g28740 LOC_Os06g28750
LOC_Os06g28790 LOC_Os06g28860 LOC_Os06g28870 LOC_Os06g29010 LOC_Os06g29060 LOC_Os06g29100 LOC_Os06g29130 LOC_Os06g29200 LOC_Os06g29270 LOC_Os06g29290 LOC_Os06g29330 LOC_Os06g29350 LOC_Os06g29360 LOC_Os06g29380 LOC_Os06g29660 LOC_Os06g29670 LOC_Os06g29700 LOC_Os06g29710 LOC_Os06g29750 LOC_Os06g29860 LOC_Os06g29880 LOC_Os06g29940 LOC_Os06g30030 LOC_Os06g30080 LOC_Os06g30130
LOC_Os06g30179 LOC_Os06g30210 LOC_Os06g30230 LOC_Os06g30250 LOC_Os06g30330 LOC_Os06g30390 LOC_Os06g30400 LOC_Os06g30420 LOC_Os06g30460 LOC_Os06g30470 LOC_Os06g30520 LOC_Os06g30570 LOC_Os06g30620 LOC_Os06g30660 LOC_Os06g30760 LOC_Os06g30770 LOC_Os06g30780 LOC_Os06g30830 LOC_Os06g30860 LOC_Os06g30870 LOC_Os06g30920 LOC_Os06g30940 LOC_Os06g30960 LOC_Os06g31050 LOC_Os06g31060
LOC_Os06g31170 LOC_Os06g31210 LOC_Os06g31220 LOC_Os06g31230 LOC_Os06g31290 LOC_Os06g31340 LOC_Os06g31360 LOC_Os06g31380 LOC_Os06g31390 LOC_Os06g31400 LOC_Os06g31470 LOC_Os06g31630 LOC_Os06g31650 LOC_Os06g31660 LOC_Os06g31710 LOC_Os06g31720 LOC_Os06g31740 LOC_Os06g31760 LOC_Os06g31770 LOC_Os06g31780 LOC_Os06g31860 LOC_Os06g31880 LOC_Os06g31920 LOC_Os06g31950 LOC_Os06g32150
LOC_Os06g32220 LOC_Os06g32230 LOC_Os06g32310 LOC_Os06g32360 LOC_Os06g32410 LOC_Os06g32420 LOC_Os06g32430 LOC_Os06g32440 LOC_Os06g32460 LOC_Os06g32500 LOC_Os06g32520 LOC_Os06g32630 LOC_Os06g32850 LOC_Os06g32880 LOC_Os06g32920 LOC_Os06g33020 LOC_Os06g33110 LOC_Os06g33130 LOC_Os06g33140 LOC_Os06g33160 LOC_Os06g33170 LOC_Os06g33190 LOC_Os06g33210 LOC_Os06g33250 LOC_Os06g33260
LOC_Os06g33320 LOC_Os06g33340 LOC_Os06g33350 LOC_Os06g33370 LOC_Os06g33460 LOC_Os06g33470 LOC_Os06g33520 LOC_Os06g33530 LOC_Os06g33549 LOC_Os06g33590 LOC_Os06g33600 LOC_Os06g33620 LOC_Os06g33650 LOC_Os06g33750 LOC_Os06g33759 LOC_Os06g33870 LOC_Os06g33900 LOC_Os06g33910 LOC_Os06g33970 LOC_Os06g33980 LOC_Os06g34060 LOC_Os06g34070 LOC_Os06g34080 LOC_Os06g34180 LOC_Os06g34270
LOC_Os06g34350 LOC_Os06g34360 LOC_Os06g34420 LOC_Os06g34470 LOC_Os06g34520 LOC_Os06g34600 LOC_Os06g34610 LOC_Os06g34620 LOC_Os06g34640 LOC_Os06g34690 LOC_Os06g34710 LOC_Os06g34730 LOC_Os06g34770 LOC_Os06g34840 LOC_Os06g34860 LOC_Os06g34870 LOC_Os06g34880 LOC_Os06g34930 LOC_Os06g35020 LOC_Os06g35160 LOC_Os06g35165 LOC_Os06g35230 LOC_Os06g35270 LOC_Os06g35370 LOC_Os06g35380
LOC_Os06g35430 LOC_Os06g35440 LOC_Os06g35450 LOC_Os06g35490 LOC_Os06g35510 LOC_Os06g35574 LOC_Os06g35580 LOC_Os06g35740 LOC_Os06g35770 LOC_Os06g35790 LOC_Os06g35840 LOC_Os06g35890 LOC_Os06g35950 LOC_Os06g35990 LOC_Os06g36030 LOC_Os06g36040 LOC_Os06g36080 LOC_Os06g36160 LOC_Os06g36170 LOC_Os06g36220 LOC_Os06g36230 LOC_Os06g36250 LOC_Os06g36400 LOC_Os06g36510 LOC_Os06g36530
LOC_Os06g36630 LOC_Os06g36650 LOC_Os06g36660 LOC_Os06g36710 LOC_Os06g36740 LOC_Os06g36770 LOC_Os06g36810 LOC_Os06g36830 LOC_Os06g36840 LOC_Os06g36880 LOC_Os06g36910 LOC_Os06g36920 LOC_Os06g36930 LOC_Os06g36980 LOC_Os06g37000 LOC_Os06g37020 LOC_Os06g37140 LOC_Os06g37280 LOC_Os06g37300 LOC_Os06g37430 LOC_Os06g37440 LOC_Os06g37600 LOC_Os06g37620 LOC_Os06g37700 LOC_Os06g37730
LOC_Os06g37740 LOC_Os06g37760 LOC_Os06g37790 LOC_Os06g37800 LOC_Os06g37830 LOC_Os06g37880 LOC_Os06g37980 LOC_Os06g38050 LOC_Os06g38056 LOC_Os06g38130 LOC_Os06g38140 LOC_Os06g38150 LOC_Os06g38250 LOC_Os06g38310 LOC_Os06g38320 LOC_Os06g38330 LOC_Os06g38360 LOC_Os06g38370 LOC_Os06g38380 LOC_Os06g38390 LOC_Os06g38400 LOC_Os06g38410 LOC_Os06g38430 LOC_Os06g38500 LOC_Os06g38720
LOC_Os06g38750 LOC_Os06g38764 LOC_Os06g38810 LOC_Os06g38900 LOC_Os06g38970 LOC_Os06g39030 LOC_Os06g39070 LOC_Os06g39080 LOC_Os06g39100 LOC_Os06g39170 LOC_Os06g39200 LOC_Os06g39220 LOC_Os06g39260 LOC_Os06g39280 LOC_Os06g39344 LOC_Os06g39400 LOC_Os06g39410 LOC_Os06g39460 LOC_Os06g39470 LOC_Os06g39500 LOC_Os06g39515 LOC_Os06g39520 LOC_Os06g39550 LOC_Os06g39580 LOC_Os06g39640
LOC_Os06g39650 LOC_Os06g39660 LOC_Os06g39670 LOC_Os06g39680 LOC_Os06g39780 LOC_Os06g39800 LOC_Os06g39830 LOC_Os06g39850 LOC_Os06g39875 LOC_Os06g39880 LOC_Os06g39906 LOC_Os06g40010 LOC_Os06g40020 LOC_Os06g40050 LOC_Os06g40090 LOC_Os06g40110 LOC_Os06g40120 LOC_Os06g40130 LOC_Os06g40140 LOC_Os06g40200 LOC_Os06g40220 LOC_Os06g40250 LOC_Os06g40270 LOC_Os06g40330 LOC_Os06g40390
LOC_Os06g40420 LOC_Os06g40440 LOC_Os06g40450 LOC_Os06g40500 LOC_Os06g40510 LOC_Os06g40540 LOC_Os06g40560 LOC_Os06g40570 LOC_Os06g40590 LOC_Os06g40600 LOC_Os06g40609 LOC_Os06g40670 LOC_Os06g40730 LOC_Os06g40740 LOC_Os06g40770 LOC_Os06g40790 LOC_Os06g40809 LOC_Os06g40940 LOC_Os06g40990 LOC_Os06g41000 LOC_Os06g41030 LOC_Os06g41050 LOC_Os06g41060 LOC_Os06g41090 LOC_Os06g41160
LOC_Os06g41270 LOC_Os06g41390 LOC_Os06g41550 LOC_Os06g41580 LOC_Os06g41600 LOC_Os06g41610 LOC_Os06g41630 LOC_Os06g41650 LOC_Os06g41680 LOC_Os06g41690 LOC_Os06g41700 LOC_Os06g41720 LOC_Os06g41750 LOC_Os06g41760 LOC_Os06g41800 LOC_Os06g41820 LOC_Os06g41830 LOC_Os06g41850 LOC_Os06g41870 LOC_Os06g41890 LOC_Os06g41910 LOC_Os06g41980 LOC_Os06g41990 LOC_Os06g42020 LOC_Os06g42040
LOC_Os06g42050 LOC_Os06g42140 LOC_Os06g42210 LOC_Os06g42220 LOC_Os06g42250 LOC_Os06g42260 LOC_Os06g42290 LOC_Os06g42310 LOC_Os06g42320 LOC_Os06g42330 LOC_Os06g42350 LOC_Os06g42390 LOC_Os06g42440 LOC_Os06g42460 LOC_Os06g42520 LOC_Os06g42580 LOC_Os06g42600 LOC_Os06g42620 LOC_Os06g42630 LOC_Os06g42640 LOC_Os06g42650 LOC_Os06g42660 LOC_Os06g42690 LOC_Os06g42710 LOC_Os06g42730
LOC_Os06g42770 LOC_Os06g42780 LOC_Os06g42790 LOC_Os06g42824 LOC_Os06g42840 LOC_Os06g42900 LOC_Os06g42910 LOC_Os06g42930 LOC_Os06g43010 LOC_Os06g43044 LOC_Os06g43070 LOC_Os06g43110 LOC_Os06g43120 LOC_Os06g43160 LOC_Os06g43170 LOC_Os06g43210 LOC_Os06g43250 LOC_Os06g43440 LOC_Os06g43540 LOC_Os06g43550 LOC_Os06g43580 LOC_Os06g43590 LOC_Os06g43630 LOC_Os06g43680 LOC_Os06g43720

Regulon: LOC_Os01g66590 targets
